One subsystem of EMBL GEMs Oceanibacterium hippocampi CECT 7691, a genome-scale metabolic model of Oceanibacterium hippocampi CECT 7691: 5 reactions and 6 genes.
The model file names no subsystems; reactions are grouped by the subsystem or pathway that their identifiers have in BiGG, VMH, KEGG or MetaCyc, so a group may be only a fragment of its pathway.

- FAD + Glycerol 3-phosphate -> Dihydroxyacetone phosphate + FADH2 in the cytosol. Glycerol-3-phosphate dehydrogenase (FAD) (EC 1.1.99.5), encoded by WP_085882175.1 or WP_085883749.1.
- H+ + NADPH + Succinic semialdehyde <-> Gamma-hydroxybutyrate + NADP+ in the cytosol. Gamma-hydroxybutyrate dehydrogenase (NADPH) (EC 1.1.1.-, 1.1.1.), encoded by WP_085884352.1.
- Myo-Inositol + NAD+ -> H+ + NADH + 2-Inosose in the cytosol. Inositol 2-dehydrogenase (EC 1.1.1.18), encoded by WP_085881938.1.
- Acetoacetate + Succinyl-CoA -> Acetoacetyl-CoA + Succinate in the cytosol. 3-oxoacid CoA-transferase (Succinyl-CoA: acetoacetate) (EC 2.8.3.5), encoded by WP_085885192.1.
- ATP + Phosphate + Pyruvate -> AMP + H+ + Phosphoenolpyruvate + Diphosphate in the cytosol. Pyruvate,phosphate dikinase. (EC 2.7.9.1), encoded by WP_085884819.1.

Genes: WP_085882175.1, WP_085883749.1, WP_085884352.1, WP_085881938.1, WP_085885192.1, WP_085884819.1

Subsystem: Central Metabolism